Sphingolipid metabolism - Haliscomenobacter hydrossis
KEGG pathway hhy00600
Organism: Haliscomenobacter hydrossis (Prokaryotes > Bacteria > Bacteroidota > Haliscomenobacter)
Genes are placed on KEGG's reference pathway by orthology. The organism may not use every step.
Class: Metabolism > Lipid metabolism

Reactions:
  Sphingosine 1-phosphate => Ethanolamine phosphate. Sphingosine 1-phosphate <=> Ethanolamine phosphate + Hexadecenal (R06516, EC 4.1.2.27). Catalysed by sphinganine-1-phosphate aldolase: Halhy_0215.
  Sphinganine 1-phosphate => Ethanolamine phosphate. Sphinganine 1-phosphate <=> Ethanolamine phosphate + Hexadecanal (R02464, EC 4.1.2.27). Catalysed by sphinganine-1-phosphate aldolase: Halhy_0215.
  Digalactosylceramide => Galactosylceramide. Digalactosylceramide + H2O <=> Galactosylceramide + D-Galactose (R04019, EC 3.2.1.22). Catalysed by alpha-galactosidase: Halhy_3134, Halhy_3136, Halhy_6804.
  Sulfatide => Galactosylceramide. Sulfatide + H2O <=> Galactosylceramide + Sulfate (R04856, EC 3.1.6.8). Catalysed by arylsulfatase A: Halhy_3152.
  Glucosylceramide => N-Acylsphingosine. Glucosylceramide + H2O <=> D-Glucose + N-Acylsphingosine (R01498, EC 3.2.1.45). Catalysed by glucosylceramidase: Halhy_1362, Halhy_1114.
  Lactosylceramide => Glucosylceramide. Lactosylceramide + H2O <=> Glucosylceramide + D-Galactose (R03355, EC 3.2.1.23). Catalysed by beta-galactosidase: Halhy_5404, Halhy_4898.
  Lactosylceramide sulfate => Lactosylceramide. Lactosylceramide sulfate + H2O <=> Lactosylceramide + Sulfate (R12961, EC 3.1.6.8). Catalysed by arylsulfatase A: Halhy_3152.
  Gangliotriaosylceramide-II3 sulfate => Lactosylceramide sulfate. Gangliotriaosylceramide-II3 sulfate + H2O <=> Lactosylceramide sulfate + N-Acetyl-D-galactosamine (R12963, EC 3.2.1.52). Catalysed by hexosaminidase: Halhy_5983, Halhy_6546.
  GM4 => Galactosylceramide. Galactosylceramide + N-Acetylneuraminate <=> GM4 + H2O (R04018, EC 3.2.1.18). Catalysed by sialidase-1: Halhy_3291, Halhy_6270.
  Globoside => alpha-D-Galactosyl-(1->4)-beta-D-galactosyl-(1->4)-beta-D-glucosyl-(1<->1)-ceramide. alpha-D-Galactosyl-(1->4)-beta-D-galactosyl-(1->4)-beta-D-glucosyl-(1<->1)-ceramide + N-Acetyl-D-galactosamine <=> Globoside + H2O (R04184, EC 3.2.1.52). Catalysed by hexosaminidase: Halhy_5983, Halhy_6546.
  alpha-D-Galactosyl-(1->4)-beta-D-galactosyl-(1->4)-beta-D-glucosyl-(1<->1)-ceramide => Lactosylceramide. alpha-D-Galactosyl-(1->4)-beta-D-galactosyl-(1->4)-beta-D-glucosyl-(1<->1)-ceramide + H2O <=> D-Galactose + Lactosylceramide (R03618, EC 3.2.1.22). Catalysed by alpha-galactosidase: Halhy_3134, Halhy_3136, Halhy_6804.
  N-Acetyl-D-galactosaminyl-(N-acetylneuraminyl)-D-galactosyl-D-glucosylceramide => GM3. N-Acetyl-D-galactosaminyl-(N-acetylneuraminyl)-D-galactosyl-D-glucosylceramide + H2O <=> GM3 + N-Acetyl-D-galactosamine (R04586, EC 3.2.1.52). Catalysed by hexosaminidase: Halhy_5983, Halhy_6546.
  GM3 => Lactosylceramide. Lactosylceramide + N-Acetylneuraminate <=> GM3 + H2O (R03491, EC 3.2.1.18). Catalysed by sialidase-1: Halhy_3291, Halhy_6270.
  GA2 => Lactosylceramide. GA2 + H2O <=> Lactosylceramide + N-Acetyl-D-galactosamine (R03492, EC 3.2.1.52). Catalysed by hexosaminidase: Halhy_5983, Halhy_6546.
  D-Glucosylsphingosine => Sphingosine. D-Glucosylsphingosine + H2O <=> D-Glucose + Sphingosine (R13178, EC 3.2.1.45). Catalysed by glucosylceramidase: Halhy_1362, Halhy_1114.
